Lipoic acid metabolism - Streptomyces luteireticuli
KEGG pathway slua00785
Organism: Streptomyces luteireticuli (Prokaryotes > Bacteria > Actinomycetota > Streptomyces)
The steps and any description are KEGG's general ones. This genome's genes are matched to them by orthology.
Class: Metabolism > Metabolism of cofactors and vitamins

Pyruvate oxidation, pyruvate => acetyl-CoA (module M00307, complete in this genome)
Step 1: Pyruvate + Thiamin diphosphate => 2-(alpha-Hydroxyethyl)thiamine diphosphate. Pyruvate + Thiamin diphosphate <=> 2-(alpha-Hydroxyethyl)thiamine diphosphate + CO2 (R00014, EC 1.2.4.1). Catalysed by pyruvate dehydrogenase E1 component: aceE (AB8735_07760), aceE (AB8735_13415), AB8735_34970.
Step 2: 2-(alpha-Hydroxyethyl)thiamine diphosphate + Enzyme N6-(lipoyl)lysine <=> [Dihydrolipoyllysine-residue acetyltransferase] S-acetyldihydrolipoyllysine + Thiamin diphosphate (R03270, EC 1.2.4.1). Catalysed by pyruvate dehydrogenase E1 component: aceE, AB8735_34970.
Step 3: [Dihydrolipoyllysine-residue acetyltransferase] S-acetyldihydrolipoyllysine => Acetyl-CoA + Enzyme N6-(dihydrolipoyl)lysine. Acetyl-CoA + Enzyme N6-(dihydrolipoyl)lysine <=> CoA + [Dihydrolipoyllysine-residue acetyltransferase] S-acetyldihydrolipoyllysine (R02569, EC 2.3.1.12). Catalysed by pyruvate dehydrogenase E2 component (dihydrolipoyllysine-residue acetyltransferase): sucB (AB8735_11440).
- Alternative to steps 1-3: Pyruvate => Acetyl-CoA. Pyruvate + CoA + NAD+ <=> Acetyl-CoA + CO2 + NADH + H+ (R00209, EC 1.2.1.104). Catalysed by pyruvate dehydrogenase E1 component: aceE, AB8735_34970; dihydrolipoyl dehydrogenase: lpdA (AB8735_11435); pyruvate dehydrogenase E2 component (dihydrolipoyllysine-residue acetyltransferase): sucB.
Step 4: Enzyme N6-(dihydrolipoyl)lysine <=> Enzyme N6-(lipoyl)lysine. Enzyme N6-(dihydrolipoyl)lysine + NAD+ <=> Enzyme N6-(lipoyl)lysine + NADH + H+ (R07618, EC 1.8.1.4). Catalysed by dihydrolipoyl dehydrogenase: lpdA.

Lipoic acid biosynthesis, plants and bacteria, octanoyl-ACP => dihydrolipoyl-E2/H (module M00881, complete in this genome)
Step 1: Octanoyl-[acp] => [Lipoyl-carrier protein E2]-N6-octanoyl-L-lysine. Octanoyl-[acp] + Lipoyl-carrier protein E2 <=> [Lipoyl-carrier protein E2]-N6-octanoyl-L-lysine + Acyl-carrier protein (R12427, EC 2.3.1.181). Catalysed by lipoyl(octanoyl) transferase: lipB (AB8735_11480).
Step 2: [Lipoyl-carrier protein E2]-N6-octanoyl-L-lysine => Enzyme N6-(dihydrolipoyl)lysine. [Lipoyl-carrier protein E2]-N6-octanoyl-L-lysine + [Fe-S] cluster scaffold protein carrying a [4Fe-4S]2+ cluster + 2 S-Adenosyl-L-methionine + 2 Reduced [2Fe-2S] ferredoxin + 8 H+ <=> Enzyme N6-(dihydrolipoyl)lysine + [Fe-S] cluster scaffold protein + 2 Hydrogen sulfide + 4 Fe2+ + 2 L-Methionine + 2 5'-Deoxyadenosine + 2 Oxidized [2Fe-2S] ferredoxin (R12423, EC 2.8.1.8). Catalysed by lipoyl synthase: lipA (AB8735_11485).
Step 3: From the substrate of step 1: Octanoyl-[acp] => [Glycine cleavage system H]-N6-octanoyl-L-lysine. Octanoyl-[acp] + Glycine cleavage system H <=> [Glycine cleavage system H]-N6-octanoyl-L-lysine + Acyl-carrier protein (R12428, EC 2.3.1.181). Catalysed by lipoyl(octanoyl) transferase: lipB.
Step 4: [Glycine cleavage system H]-N6-octanoyl-L-lysine => Dihydrolipoylprotein. [Glycine cleavage system H]-N6-octanoyl-L-lysine + [Fe-S] cluster scaffold protein carrying a [4Fe-4S]2+ cluster + 2 S-Adenosyl-L-methionine + 2 Reduced [2Fe-2S] ferredoxin + 8 H+ <=> Dihydrolipoylprotein + [Fe-S] cluster scaffold protein + 2 Hydrogen sulfide + 4 Fe2+ + 2 L-Methionine + 2 5'-Deoxyadenosine + 2 Oxidized [2Fe-2S] ferredoxin (R12424, EC 2.8.1.8). Catalysed by lipoyl synthase: lipA.

Glycine cleavage system (module M00621, complete in this genome)
Step 1: Glycine + Lipoylprotein <=> [Protein]-S8-aminomethyldihydrolipoyllysine + CO2 (R03425, EC 1.4.4.2). Catalysed by glycine cleavage system P protein (glycine dehydrogenase): gcvP (AB8735_07405).
Step 2: [Protein]-S8-aminomethyldihydrolipoyllysine + Tetrahydrofolate <=> Dihydrolipoylprotein + 5,10-Methylenetetrahydrofolate + Ammonia (R04125, EC 2.1.2.10). Catalysed by glycine cleavage system T protein (aminomethyltransferase): gcvT (AB8735_26215).
Step 3: Dihydrolipoylprotein <=> Lipoylprotein. Dihydrolipoylprotein + NAD+ <=> Lipoylprotein + NADH + H+ (R03815, EC 1.8.1.4). Catalysed by dihydrolipoyl dehydrogenase: lpdA.
Step 4: From the substrate of step 2: Glycine + Tetrahydrofolate => Ammonia + 5,10-Methylenetetrahydrofolate. Glycine + Tetrahydrofolate + NAD+ <=> 5,10-Methylenetetrahydrofolate + Ammonia + CO2 + NADH + H+ (R01221, EC 1.4.1.27). Catalysed by glycine cleavage system P protein (glycine dehydrogenase): gcvP; dihydrolipoyl dehydrogenase: lpdA; glycine cleavage system T protein (aminomethyltransferase): gcvT; glycine cleavage system H protein: gcvH (AB8735_26210).

Further reactions
- Links Enzyme N6-(dihydrolipoyl)lysine + 2-Methylpropanoyl-CoA and [Dihydrolipoyllysine-residue (2-methylpropanoyl)transferase] S-(2-methylpropanoyl)dihydrolipoyllysine. 2-Methylpropanoyl-CoA + Enzyme N6-(dihydrolipoyl)lysine <=> CoA + [Dihydrolipoyllysine-residue (2-methylpropanoyl)transferase] S-(2-methylpropanoyl)dihydrolipoyllysine (R02662, EC 2.3.1.168). Catalysed by 2-oxoisovalerate dehydrogenase E2 component (dihydrolipoyl transacylase): AB8735_19130, AB8735_19225.
- Links Enzyme N6-(dihydrolipoyl)lysine + (S)-2-Methylbutanoyl-CoA and [Dihydrolipoyllysine-residue (2-methylpropanoyl)transferase] S-(2-methylbutanoyl)dihydrolipoyllysine. (S)-2-Methylbutanoyl-CoA + Enzyme N6-(dihydrolipoyl)lysine <=> CoA + [Dihydrolipoyllysine-residue (2-methylpropanoyl)transferase] S-(2-methylbutanoyl)dihydrolipoyllysine (R03174, EC 2.3.1.168). Catalysed by 2-oxoisovalerate dehydrogenase E2 component (dihydrolipoyl transacylase): AB8735_19130, AB8735_19225.
- Links Enzyme N6-(dihydrolipoyl)lysine + 3-Methylbutanoyl-CoA and [Dihydrolipoyllysine-residue (2-methylpropanoyl)transferase] S-(3-methylbutanoyl)dihydrolipoyllysine. 3-Methylbutanoyl-CoA + Enzyme N6-(dihydrolipoyl)lysine <=> CoA + [Dihydrolipoyllysine-residue (2-methylpropanoyl)transferase] S-(3-methylbutanoyl)dihydrolipoyllysine (R04097, EC 2.3.1.168). Catalysed by 2-oxoisovalerate dehydrogenase E2 component (dihydrolipoyl transacylase): AB8735_19130, AB8735_19225.
- 2-Oxoglutarate + Thiamin diphosphate => 3-Carboxy-1-hydroxypropyl-ThPP. 2-Oxoglutarate + Thiamin diphosphate <=> 3-Carboxy-1-hydroxypropyl-ThPP + CO2 (R00621, EC 1.2.4.2). Catalysed by multifunctional 2-oxoglutarate metabolism enzyme: AB8735_25270.
- 3-Carboxy-1-hydroxypropyl-ThPP + Enzyme N6-(lipoyl)lysine <=> [Dihydrolipoyllysine-residue succinyltransferase] S-succinyldihydrolipoyllysine + Thiamin diphosphate (R03316, EC 1.2.4.2). Catalysed by multifunctional 2-oxoglutarate metabolism enzyme: AB8735_25270.
- Links Thiamin diphosphate + 3-Methyl-2-oxobutanoic acid and 2-Methyl-1-hydroxypropyl-ThPP. 3-Methyl-2-oxobutanoic acid + Thiamin diphosphate <=> 2-Methyl-1-hydroxypropyl-ThPP + CO2 (R07599, EC 1.2.4.4). Catalysed by 2-oxoisovalerate dehydrogenase E1 component subunit alpha: pdhA (AB8735_19140), pdhA (AB8735_19235); 2-oxoisovalerate dehydrogenase E1 component subunit beta: AB8735_19135, AB8735_19230.
- Links 2-Methyl-1-hydroxypropyl-ThPP + Enzyme N6-(lipoyl)lysine and Thiamin diphosphate + [Dihydrolipoyllysine-residue (2-methylpropanoyl)transferase] S-(2-methylpropanoyl)dihydrolipoyllysine. 2-Methyl-1-hydroxypropyl-ThPP + Enzyme N6-(lipoyl)lysine <=> [Dihydrolipoyllysine-residue (2-methylpropanoyl)transferase] S-(2-methylpropanoyl)dihydrolipoyllysine + Thiamin diphosphate (R07600, EC 1.2.4.4). Catalysed by 2-oxoisovalerate dehydrogenase E1 component subunit alpha: pdhA; 2-oxoisovalerate dehydrogenase E1 component subunit beta: AB8735_19135, AB8735_19230.
- Links Thiamin diphosphate + 4-Methyl-2-oxopentanoate and 3-Methyl-1-hydroxybutyl-ThPP. 4-Methyl-2-oxopentanoate + Thiamin diphosphate <=> 3-Methyl-1-hydroxybutyl-ThPP + CO2 (R07601, EC 1.2.4.4). Catalysed by 2-oxoisovalerate dehydrogenase E1 component subunit alpha: pdhA; 2-oxoisovalerate dehydrogenase E1 component subunit beta: AB8735_19135, AB8735_19230.
- Links 3-Methyl-1-hydroxybutyl-ThPP + Enzyme N6-(lipoyl)lysine and Thiamin diphosphate + [Dihydrolipoyllysine-residue (2-methylpropanoyl)transferase] S-(3-methylbutanoyl)dihydrolipoyllysine. 3-Methyl-1-hydroxybutyl-ThPP + Enzyme N6-(lipoyl)lysine <=> [Dihydrolipoyllysine-residue (2-methylpropanoyl)transferase] S-(3-methylbutanoyl)dihydrolipoyllysine + Thiamin diphosphate (R07602, EC 1.2.4.4). Catalysed by 2-oxoisovalerate dehydrogenase E1 component subunit alpha: pdhA; 2-oxoisovalerate dehydrogenase E1 component subunit beta: AB8735_19135, AB8735_19230.
- Links Thiamin diphosphate + (S)-3-Methyl-2-oxopentanoic acid and 2-Methyl-1-hydroxybutyl-ThPP. (S)-3-Methyl-2-oxopentanoic acid + Thiamin diphosphate <=> 2-Methyl-1-hydroxybutyl-ThPP + CO2 (R07603, EC 1.2.4.4). Catalysed by 2-oxoisovalerate dehydrogenase E1 component subunit alpha: pdhA; 2-oxoisovalerate dehydrogenase E1 component subunit beta: AB8735_19135, AB8735_19230.
- Links 2-Methyl-1-hydroxybutyl-ThPP + Enzyme N6-(lipoyl)lysine and Thiamin diphosphate + [Dihydrolipoyllysine-residue (2-methylpropanoyl)transferase] S-(2-methylbutanoyl)dihydrolipoyllysine. 2-Methyl-1-hydroxybutyl-ThPP + Enzyme N6-(lipoyl)lysine <=> [Dihydrolipoyllysine-residue (2-methylpropanoyl)transferase] S-(2-methylbutanoyl)dihydrolipoyllysine + Thiamin diphosphate (R07604, EC 1.2.4.4). Catalysed by 2-oxoisovalerate dehydrogenase E1 component subunit alpha: pdhA; 2-oxoisovalerate dehydrogenase E1 component subunit beta: AB8735_19135, AB8735_19230.
- [Dihydrolipoyllysine-residue succinyltransferase] S-succinyldihydrolipoyllysine => Succinyl-CoA + Enzyme N6-(dihydrolipoyl)lysine. Succinyl-CoA + Enzyme N6-(dihydrolipoyl)lysine <=> CoA + [Dihydrolipoyllysine-residue succinyltransferase] S-succinyldihydrolipoyllysine (R02570, EC 2.3.1.61). Catalysed by multifunctional 2-oxoglutarate metabolism enzyme: AB8735_25270.
- (R)-Lipoate => Lipoyl-AMP. ATP + (R)-Lipoate <=> Diphosphate + Lipoyl-AMP (R07770, EC 6.3.1.20). Catalysed by lipoate---protein ligase: AB8735_29635.
- Octanoic acid => [Lipoyl-carrier protein E2]-N6-octanoyl-L-lysine. ATP + Octanoic acid + Lipoyl-carrier protein E2 <=> [Lipoyl-carrier protein E2]-N6-octanoyl-L-lysine + AMP + Diphosphate (R12429, EC 6.3.1.20). Catalysed by lipoate---protein ligase: AB8735_29635.
- (R)-Lipoate => Lipoylprotein. ATP + (R)-Lipoate + Glycine cleavage system H <=> Lipoylprotein + AMP + Diphosphate (R12433, EC 6.3.1.20). Catalysed by lipoate---protein ligase: AB8735_29635.
- Dihydrolipoate => Dihydrolipoyl-AMP. ATP + Dihydrolipoate <=> Dihydrolipoyl-AMP + Diphosphate (R12434). Catalysed by lipoate---protein ligase: AB8735_29635.
- (R)-Lipoate => Enzyme N6-(lipoyl)lysine. ATP + (R)-Lipoate + Lipoyl-carrier protein E2 <=> Enzyme N6-(lipoyl)lysine + AMP + Diphosphate (R12449, EC 6.3.1.20). Catalysed by lipoate---protein ligase: AB8735_29635.

Modules complete in this genome
- Glycine cleavage system (M00621)
- Pyruvate oxidation, pyruvate => acetyl-CoA (M00307)
- Lipoic acid biosynthesis, plants and bacteria, octanoyl-ACP => dihydrolipoyl-E2/H (M00881)
